Pathway: Alanine, aspartate and glutamate metabolism - Humisphaera borealis
KEGG pathway hbs00250
Organism: Humisphaera borealis (Prokaryotes > Bacteria > Planctomycetota > Humisphaera)
Projected from a reference pathway through KEGG orthologs, so not all of it need apply to this organism.
Class: Metabolism > Amino acid metabolism

Reactions:
L-Glutamate <=> Ammonia + 2-Oxoglutarate. L-Glutamate + NAD+ + H2O <=> 2-Oxoglutarate + Ammonia + NADH + H+ (R00243, EC 1.4.1.3). Catalysed by glutamate dehydrogenase (NAD(P)+): IPV69_13715, IPV69_26325.
L-Glutamate <=> Ammonia + 2-Oxoglutarate. L-Glutamate + NADP+ + H2O <=> 2-Oxoglutarate + Ammonia + NADPH + H+ (R00248, EC 1.4.1.13, 1.4.1.3). Catalysed by glutamate dehydrogenase (NAD(P)+): IPV69_13715, IPV69_26325; glutamate synthase (NADPH) small chain: IPV69_01510.
L-Glutamine + 2-Oxoglutarate => L-Glutamate. 2 L-Glutamate + NADP+ <=> L-Glutamine + 2-Oxoglutarate + NADPH + H+ (R00114, EC 1.4.1.13). Catalysed by glutamate synthase (NADPH) small chain: IPV69_01510.
L-Glutamate => L-Glutamine. ATP + L-Glutamate + Ammonia <=> ADP + Orthophosphate + L-Glutamine (R00253, EC 6.3.1.2). Catalysed by glutamine synthetase: glnA (IPV69_21345), IPV69_00495, IPV69_00540.
L-Glutamine => Ammonia + L-Glutamate. L-Glutamine + H2O <=> L-Glutamate + Ammonia (R00256, EC 3.5.1.2, 6.3.5.5). Catalysed by glutaminase: glsA (IPV69_18610); carbamoyl-phosphate synthase large subunit: carB (IPV69_11755); carbamoyl-phosphate synthase small subunit: carA (IPV69_00820); phosphoribosylformylglycinamidine synthase subunit PurQ / glutaminase: purQ (IPV69_11610).
L-Glutamine => Carbamoyl phosphate. 2 ATP + L-Glutamine + HCO3- + H2O <=> 2 ADP + Orthophosphate + L-Glutamate + Carbamoyl phosphate (R00575, EC 6.3.5.5). Catalysed by carbamoyl-phosphate synthase large subunit: carB; carbamoyl-phosphate synthase small subunit: carA.
2-Oxoglutaramate => 2-Oxoglutarate. 2-Oxoglutaramate + H2O <=> 2-Oxoglutarate + Ammonia (R00269, EC 3.5.1.3). Catalysed by omega-amidase: IPV69_06970.
L-Glutamine => D-Glucosamine 6-phosphate. L-Glutamine + D-Fructose 6-phosphate <=> L-Glutamate + D-Glucosamine 6-phosphate (R00768, EC 2.6.1.16). Catalysed by glutamine---fructose-6-phosphate transaminase (isomerizing): glmS (IPV69_17535).
L-Glutamine => 5-Phosphoribosylamine. 5-Phosphoribosylamine + Diphosphate + L-Glutamate <=> L-Glutamine + 5-Phospho-alpha-D-ribose 1-diphosphate + H2O (R01072, EC 2.4.2.14). Catalysed by amidophosphoribosyltransferase: IPV69_03635.
(S)-1-Pyrroline-5-carboxylate <=> L-Glutamate. (S)-1-Pyrroline-5-carboxylate + NAD+ + 2 H2O <=> L-Glutamate + NADH + H+ (R00707, EC 1.2.1.88). Catalysed by RHH-type transcriptional regulator, proline utilization regulon repressor / proline dehydrogenase / delta 1-pyrroline-5-carboxylate dehydrogenase: pruA (IPV69_07290).
(S)-1-Pyrroline-5-carboxylate <=> L-Glutamate. (S)-1-Pyrroline-5-carboxylate + NADP+ + 2 H2O <=> L-Glutamate + NADPH + H+ (R00708, EC 1.2.1.88). Catalysed by RHH-type transcriptional regulator, proline utilization regulon repressor / proline dehydrogenase / delta 1-pyrroline-5-carboxylate dehydrogenase: pruA.
Pyruvate => L-Alanine. L-Alanine + NAD+ + H2O <=> Pyruvate + Ammonia + NADH + H+ (R00396, EC 1.4.1.1). Catalysed by alanine dehydrogenase: ald (IPV69_24620).
2-Oxosuccinamate => Oxaloacetate. 2-Oxosuccinamate + H2O <=> Oxaloacetate + Ammonia (R00348, EC 3.5.1.3). Catalysed by omega-amidase: IPV69_06970.
L-Aspartate <=> Oxaloacetate. L-Aspartate + 2-Oxoglutarate <=> Oxaloacetate + L-Glutamate (R00355, EC 2.6.1.1). Catalysed by aspartate aminotransferase: IPV69_03270.
L-Aspartate => Oxaloacetate. L-Aspartate + H2O + Oxygen <=> Oxaloacetate + Ammonia + Hydrogen peroxide (R00357, EC 1.4.3.16). Catalysed by L-aspartate oxidase: nadB (IPV69_15695).
L-Aspartate <=> L-Asparagine. ATP + L-Aspartate + L-Glutamine + H2O <=> AMP + Diphosphate + L-Asparagine + L-Glutamate (R00578, EC 6.3.5.4). Catalysed by asparagine synthase (glutamine-hydrolysing): asnB (IPV69_25110), asnB (IPV69_01020).
L-Aspartate => N6-(1,2-Dicarboxyethyl)-AMP. GTP + IMP + L-Aspartate <=> GDP + Orthophosphate + N6-(1,2-Dicarboxyethyl)-AMP (R01135, EC 6.3.4.4). Catalysed by adenylosuccinate synthase: IPV69_05135.
N6-(1,2-Dicarboxyethyl)-AMP => Fumarate. N6-(1,2-Dicarboxyethyl)-AMP <=> Fumarate + AMP (R01083, EC 4.3.2.2). Catalysed by adenylosuccinate lyase: IPV69_11895.
L-Aspartate => N-Carbamoyl-L-aspartate. Carbamoyl phosphate + L-Aspartate <=> Orthophosphate + N-Carbamoyl-L-aspartate (R01397, EC 2.1.3.2). Catalysed by aspartate carbamoyltransferase catalytic subunit: IPV69_24675.
L-Aspartate => N-(L-Arginino)succinate. ATP + L-Citrulline + L-Aspartate <=> AMP + Diphosphate + N-(L-Arginino)succinate (R01954, EC 6.3.4.5). Catalysed by argininosuccinate synthase: IPV69_20825.
N-(L-Arginino)succinate => Fumarate. N-(L-Arginino)succinate <=> Fumarate + L-Arginine (R01086, EC 4.3.2.1). Catalysed by argininosuccinate lyase: argH (IPV69_14010).
